Isopentenyl diphosphate biosynthesis via mevalonate pathway in Lentibacillus amyloliquefaciens

Class: Isoprenoid biosynthesis. Proteins placed by automatic annotation (unreviewed entries).

Other members. Genes: AOX59_12520 (A0A0U3WHJ9), AOX59_12530 (A0A0U4E925)
